AGORA2 Vibrio mimicus VM603, a genome-scale metabolic model of Vibrio mimicus VM603: subsystems with one or two reactions

1. 2-chloro-2,5-dihydro-5-oxofuran-2-acetate lyase (decyclizing)
   2-Chloro-cis,cis-muconate + H+ <-> Hydrochloric Acid + trans-4-Carboxymethylenebut-2-en-4-olide  (cytosol)
   Genes: WP_000095575.1
2. (2R)-2-chloro-2,5-dihydro-5-oxofuran-2-acetate lyase (ring-opening)
   2-Chloro-2,5-dihydro-5-oxofuran-2-acetate <-> 3-Chloro-cis,cis-muconate + H+  (cytosol)
   Genes: WP_000095575.1
Subsystem: Chlorocyclohexane and chlorobenzene degradation

1. 2-Methylbenzaldehyde: NADP+ Oxidoreductase
   2-Methylbenzaldehyde + H2O + NADP+ <-> 2-Methylbenzoic acid + 2 H+ + NADPH  (cytosol)
   Genes: WP_000946635.1
Subsystem: Xylene degradation

1. 3-Hydroxypropionyl-CoA hydro-lyase
   3-hydroxypropanoyl-CoA(4-) <-> H2O + acryloyl-CoA(4-)  (cytosol)
   Genes: (VMB_RS06570 or VMB_RS12205) or (WP_000581777.1 or VMB_RS14445)
Subsystem: Carbon fixation pathways in prokaryotes

1. 3-oxoadipyl-CoA thiolase, EC 2.3.1.174
   CoA + 3-Oxoadipyl-CoA -> Acetyl-CoA + Succinyl-CoA  (cytosol)
   Genes: ectA [WP_032467704.1]
2. 3-oxoadipate enol-lactone hydrolase, EC 3.1.1.24
   5-Oxo-4,5-dihydrofuran-2-acetate + H2O -> 3-Oxoadipate + H+  (cytosol)
   Genes: VMB_RS17995
Subsystem: Benzoate degradation

1. 2 aminoethylphosphonate pyruvate transaminase, EC 2.6.1.37
   (2-Aminoethyl)phosphonate + Pyruvate -> L-alanine + Phosphonoacetaldehyde  (cytosol)
   Genes: VMB_RS04580
Subsystem: Phosphonate and phosphinate metabolism

1. Acyl-CoA:1-O-alk-1-enyl-glycero-3-phosphocholine 2-O-acyltransferase
   Acyl coenzyme A + 1-Alkenylglycerophosphocholine <-> Choline plasmalogen + CoA + H+  (cytosol)
   Genes: WP_000092860.1
Subsystem: Ether lipid metabolism

1. Beta-D-Glucosyl-2-Coumarinate Glucohydrolase, EC 3.2.1.21
   cis-beta-D-Glucosyl-2-hydroxycinnamate + H2O -> cis-2-coumarate + D-glucose + H+  (cytosol)
   Genes: VMB_RS00715
Subsystem: Stilbene, coumarine and lignin synthesis

1. biuret amidohydrolase
   Biuret + H2O <-> Allophanate + Ammonium  (cytosol)
   Genes: WP_000279458.1 or def [WP_000115006.1] or VMB_RS13020 or VMB_RS07155
2. Biuret amidohydrolase
   Biuret + H2O + H+ <-> CO2 + Ammonium + Urea  (cytosol)
   Genes: WP_000279458.1 or VMB_RS13020 or def [WP_000115006.1] or VMB_RS07155
Subsystem: Atrazine degradation

1. (3S)-citryl-CoA oxaloacetate-lyase (acetyl-CoA-forming)
   (3S)-Citryl-CoA <-> Acetyl-CoA + H+ + Oxaloacetate  (cytosol)
   Genes: WP_000289951.1 or VMB_RS05550 or VMB_RS10325 or WP_000592343.1
Subsystem: C5-branched dibasic acid metabolism

1. Cyanoglycoside glucohydrolase
   Cyanoglucoside + H2O <-> Cyanohydrin + D-glucose  (cytosol)
   Genes: VMB_RS00715
2. (Z)-phenylacetaldehyde-oxime hydro-lyase
   (Z)-Phenylacetaldehyde oxime <-> Benzyl cyanide + H2O  (cytosol)
   Genes: WP_000273648.1 or VMB_RS00400 or VMB_RS07690 or WP_032468744.1
Subsystem: Cyanoamino acid metabolism

1. 2,3-Dimethylmalate pyruvate-lyase
   2,3-Dimethylmalate <-> Propionate + Pyruvate  (cytosol)
   Genes: menB [WP_001140803.1]
2. Methylitaconate delta2-delta3-isomerase
   Methylitaconate <-> 2,3-Dimethylmaleate  (cytosol)
   Genes: WP_000139697.1
Subsystem: Nicotine degradation

1. alpha,beta-Dihydroxyethyl-TPP:formaldehyde glycolaldehydetransferase
   alpha,beta-Dihydroxyethyl-ThDP + formaldehyde <-> glycerone + H+ + Thiamine diphosphate  (cytosol)
   Genes: WP_000171180.1
2. D-Xylulose-5-phosphate:formaldehyde glycolaldehydetransferase
   formaldehyde + D-xylulose 5-phosphate(2-) <-> glycerone + Glyceraldehyde 3-phosphate  (cytosol)
   Genes: WP_000171180.1
Subsystem: Methane metabolism

1. NADH:trimethylamine-N-oxide oxidoreductase, irreversible
   FAD + H2O + trimethylamine -> FADH2 + H+ + Trimethylamine N-oxide  (cytosol)
   Genes: VMB_RS01185
2. NADH:trimethylamine-N-oxide oxidorductase, irreversible
   2 H+ + NADH + Trimethylamine N-oxide -> H2O + NAD+ + trimethylamine  (cytosol)
   Genes: VMB_RS01185
Subsystem: Primary amine metabolism

1. B-galactosidase (Lactulose)
   H2O + Lactulose -> D-Fructose + D-Galactose  (cytosol)
   Genes: 671074.4.150_12.peg
Subsystem: Heparan sulfate degradation

1. glutamyl-tRNA reductase, EC 1.2.1.70
   L-Glutamyl-tRNA(Glu) + H+ + NADPH -> L-Glutamate 1-semialdehyde + NADP+ + tRNA (Glu)  (cytosol)
   Genes: WP_000054223.1 or VMB_RS07050
2. Glutamyl-tRNA synthetase, EC 6.1.1.17
   ATP + L-glutamate + tRNA (Glu) -> AMP + L-Glutamyl-tRNA(Glu) + Diphosphate  (cytosol)
   Genes: VMB_RS11115
Subsystem: tRNA Charging

1. Beta-Galactosidase, EC 3.2.1.23
   gibberellin A1(1-) + H2O -> GA2 + D-Galactose  (cytosol)
   Genes: VMB_RS17470 or VMB_RS00905
Subsystem: Glycosphingolipid metabolism

1. Glutathione Peroxidase, EC 1.11.1.9
   5(S)-HPETE(1-) + 2 Reduced glutathione -> 5(S)-HETE + Oxidized glutathione + H2O  (cytosol)
   Genes: DYA86_RS14910 [WP_001000493.1]
Subsystem: Arachidonic acid metabolism

1. isochorismatase, EC 3.3.2.1
   H2O + Isochorismate -> 2,3-Dihydro-2,3-dihydroxybenzoate + Pyruvate  (cytosol)
   Genes: WP_000932890.1 or VMB_RS04720 or VMB_RS00135 or WP_000750461.1
Subsystem: Biosynthesis of siderophore group nonribosomal peptides

1. [Protein]-L-serine epimerase
   Protein serine <-> [Protein]-D-serine  (cytosol)
   Genes: WP_000098151.1 or VMB_RS07420
2. ATP:protein-L-histidine N(pi)-phosphotransferase
   ATP + Protein histidine -> ADP + H+ + Protein N-pros-phosphohistidine  (cytosol)
   Genes: WP_000072092.1 or VMB_RS12415 or DYA86_RS01930 [WP_000041138.1] or VMB_RS06195
Subsystem: Histone phosphorylation

1. cis-2-Methyl-5-isopropylhexa-2,5-dienal dehydrogenase
   cis-2-Methyl-5-isopropylhexa-2,5-dienal + H2O + NAD+ <-> cis-2-Methyl-5-isopropylhexa-2,5-dienoic acid + 2 H+ + NADH  (cytosol)
   Genes: asd [WP_001263696.1] or VMB_RS10240 or VMB_RS06750 or DYA86_RS06820 [WP_000082622.1]
2. trans-2-Methyl-5-isopropylhexa-2,5-dienal dehydrogenase
   H2O + NAD+ + trans-2-Methyl-5-isopropylhexa-2,5-dienal <-> 2 H+ + NADH + trans-2-Methyl-5-isopropylhexa-2,5-dienoic acid  (cytosol)
   Genes: asd [WP_001263696.1] or VMB_RS10240 or DYA86_RS06820 [WP_000082622.1] or VMB_RS06750
Subsystem: Limonene and pinene degradation

1. Spore photoproduct lyase (EC 4.1.99.-)
   2-Methylnaphthalene + Fumarate -> Naphthyl-2-methyl-succinic acid  (cytosol)
   Genes: ribBA [WP_001122868.1] or WP_001076649.1
Subsystem: Naphthalene degradation

1. Ornithine racemase
   Ornithine <-> D-ornithinium(1+)  (cytosol)
   Genes: VMB_RS12205 or VMB_RS06570
Subsystem: D-Arginine and D-ornithine metabolism

1. Oxalate:CoA ligase (AMP-forming), EC 6.2.1.8
   ATP + CoA + H+ + oxalate(2-) <-> AMP + oxalyl-CoA + Diphosphate  (cytosol)
   Genes: WP_000451118.1 or VMB_RS17665
Subsystem: Oxalate metabolism

1. phosphonoacetaldehyde hydrolase, EC 3.11.1.1
   H2O + Phosphonoacetaldehyde -> Acetaldehyde + phosphate  (cytosol)
   Genes: WP_001087854.1 or VMB_RS04590
Subsystem: Aminophosphonate metabolism

1. (R)-Pantetheine Amidohydrolase, EC 3.5.1.92
   H2O + pantetheine -> cysteaminium + (R)-Pantothenate  (cytosol)
   Genes: VMB_RS14930 or WP_000167438.1
2. ATP:Pantothenate 4-Phosphotransferase, EC 2.7.1.33
   N-[(R)-pantothenoyl]-L-cysteinate + ATP <-> N-((R)-4-Phosphopantothenoyl)-L-cysteine + ADP + H+  (cytosol)
   Genes: VMB_RS07615
Subsystem: CoA catabolism

1. Inorganic Diphosphatase, EC 3.6.1.1
   H2O + Diphosphate -> H+ + 2 phosphate  (cytosol)
   Genes: (WP_000604836.1 or WP_000830427.1 or VMB_RS11655 or VMB_RS01205) or (ppa [WP_000056163.1] or VMB_RS08595)
Subsystem: Oxidative phosphorylation

1. Sedoheptulose 1,7-bisphosphate 1-phosphohydrolase
   H2O + Sedoheptulose 1,7-bisphosphate -> phosphate + Sedoheptulose 7-phosphate  (cytosol)
   Genes: VMB_RS06030
Subsystem: Carbon fixation in photosynthetic organisms

1. S-Adenosyl-L-methionine:unsaturated-phospholipid methyltransferase
   S-Adenosyl-L-methionine + Phospholipid olefinic fatty acid <-> S-Adenosyl-L-homocysteine + H+ + Phospholipid methylene fatty acid  (cytosol)
   Genes: VMB_RS04910
Subsystem: Isoquinoline alkaloid biosynthesis

1. Se-Adenosylselenohomocysteine Hydrolase, EC 3.3.1.1
   H2O + Se-Adenosylselenohomocysteine -> Adenosine + Selenohomocysteine  (cytosol)
   Genes: WP_000750461.1 or VMB_RS00135 or WP_000932890.1 or VMB_RS04720
2. Selenophosphate Synthase, EC 2.7.9.3
   ATP + H2O + Selenide -> AMP + phosphate + Selenophosphate  (cytosol)
   Genes: WP_000203690.1 or WP_000371943.1
Subsystem: Selenoamino acid metabolism

1. Alcohol Dehydrogenase Bile Acid Biosynthesis
   NAD+ + 5beta-cholestane-3alpha,7alpha,26-triol <-> H+ + NADH + 3alpha,7alpha-dihydroxy-5beta-cholestan-26-al  (cytosol)
   Genes: VMB_RS10255 or WP_001103455.1 or WP_000486150.1
Subsystem: Bile acid synthesis